One subsystem of EMBL GEMs Rhodococcus yunnanensis NBRC 103083, a genome-scale metabolic model of Rhodococcus yunnanensis NBRC 103083: 10 reactions and 4 genes.
The model file names no subsystems; reactions are grouped by the subsystem or pathway that their identifiers have in BiGG, VMH, KEGG or MetaCyc, so a group may be only a fragment of its pathway.

reaction | equation | compartment | EC | gene rule | PMID
Aldehyde dehydrogenase  propanal  NAD | H2O + Nicotinamide adenine dinucleotide + Propanal -> 2 H+ + Nicotinamide adenine dinucleotide - reduced + Propionate (n-C3:0) | cytosol | - | WP_072806194.1 | -
Aldehyde dehydrogenase  aminoacetaldehyde  NAD | H2O + Nicotinamide adenine dinucleotide + Aminoacetaldehyde -> Glycine + H+ + Nicotinamide adenine dinucleotide - reduced | cytosol | - | WP_072806194.1 | -
Aldehyde dehydrogenase  hexanal  NAD | H2O + Nicotinamide adenine dinucleotide + Hexanal -> 2 H+ + Hexanoate (n-C6:0) + Nicotinamide adenine dinucleotide - reduced | cytosol | 1.2.1.3, 1.2.1.36, 1.2.1.48 | WP_072806194.1 | -
Arabinose reductase | L-Arabinose + H+ + Nicotinamide adenine dinucleotide phosphate - reduced <-> Nicotinamide adenine dinucleotide phosphate + L Arabinitol | cytosol | 1.1.1.2, 1.1.1.21 | WP_072805323.1 | -
FORAMD | H2O + Formamide -> Formate + Ammonium | cytosol | 3.5.1.49 | WP_072802439.1 | -
Glucarate dehydratase | D-Glucarate -> H2O + 5 Dehydro 4 deoxy D glucarate | cytosol | 4.2.1.40 | WP_072804743.1 | -
5 dehydro 4 deoxyglucarate aldolase | 5 Dehydro 4 deoxy D glucarate -> Pyruvate + 2 Hydroxy 3 oxopropanoate | cytosol | 4.1.2.20 | - | -
2 hydroxy 3 oxopropionate reductase  NAD | (R)-Glycerate + Nicotinamide adenine dinucleotide <-> H+ + Nicotinamide adenine dinucleotide - reduced + 2 Hydroxy 3 oxopropanoate | cytosol | 1.1.1, 1.1.1.60 | - | -
Gluconokinase | ATP + D Gluconate -> 6-Phospho-D-gluconate + ADP + H+ | cytosol | 2.7.1.12 | - | -
Methyl cis aconitase | 2-Methylcitrate <-> Methylisocitrate | cytosol | - | - | -

Subsystem: Carbohydrates and related molecules